Phosphatidylglycerol biosynthesis in Companilactobacillus alimentarius DSM 20249

Class: Phospholipid metabolism. Proteins placed by automatic annotation (unreviewed entries).

Sub-pathway: phosphatidylglycerol from CDP-diacylglycerol
Step 1 of 2: CDP-diacylglycerol--glycerol-3-phosphate 1-phosphatidyltransferase (EC 2.7.8.5). Genes: LA20249_05120 (A0A2K9HGD2)
  a CDP-1,2-diacyl-sn-glycerol + sn-glycerol 3-phosphate = a 1,2-diacyl-sn-glycero-3-phospho-(1'-sn-glycero-3'-phosphate) + CMP + H(+) [RHEA:12593]
